7,8-dihydroneopterin triphosphate biosynthesis in Ogataea arabinofermentans

Class: Cofactor biosynthesis. Proteins placed by automatic annotation (unreviewed entries).

Other members. Genes: CANARDRAFT_175713 (A0A1E4T2I8)
